L-lysine biosynthesis via DAP pathway in Methylobrevis pamukkalensis

Class: Amino-acid biosynthesis. Proteins placed by automatic annotation (unreviewed entries).

Sub-pathway: (S)-tetrahydrodipicolinate from L-aspartate
Step 1 of 4: aspartate kinase (EC 2.7.2.4). Genes: lysC (A6302_03949, A0A1E3GXV4)
  L-aspartate + ATP = 4-phospho-L-aspartate + ADP [RHEA:23776]
Step 2 of 4: aspartate-semialdehyde dehydrogenase (EC 1.2.1.11). Genes: asd2 (A6302_03499, A0A1E3GYN6)
  L-aspartate 4-semialdehyde + phosphate + NADP(+) = 4-phospho-L-aspartate + NADPH + H(+) [RHEA:24284]
Step 4 of 4: 4-hydroxy-tetrahydrodipicolinate reductase (EC 1.17.1.8). Genes: dapB_3 (A6302_02192, A0A1E3H401)
  (S)-2,3,4,5-tetrahydrodipicolinate + NAD(+) + H2O = (2S,4S)-4-hydroxy-2,3,4,5-tetrahydrodipicolinate + NADH + H(+) [RHEA:35323]
  (S)-2,3,4,5-tetrahydrodipicolinate + NADP(+) + H2O = (2S,4S)-4-hydroxy-2,3,4,5-tetrahydrodipicolinate + NADPH + H(+) [RHEA:35331]

Sub-pathway: LL-2,6-diaminopimelate from (S)-tetrahydrodipicolinate (succinylase route)
Step 1 of 3: 2,3,4,5-tetrahydropyridine-2,6-dicarboxylate N-succinyltransferase (EC 2.3.1.117). Genes: dapD (A6302_02321, A0A1E3H1Z1)
  (S)-2,3,4,5-tetrahydrodipicolinate + succinyl-CoA + H2O = (S)-2-succinylamino-6-oxoheptanedioate + CoA [RHEA:17325]
Step 3 of 3: succinyl-diaminopimelate desuccinylase (EC 3.5.1.18). Genes: dapE_2 (A6302_02323, A0A1E3H2G2), A6302_00863 (A0A1E3H681)
  N-succinyl-(2S,6S)-2,6-diaminopimelate + H2O = (2S,6S)-2,6-diaminopimelate + succinate [RHEA:22608]

Sub-pathway: DL-2,6-diaminopimelate from LL-2,6-diaminopimelate
Step 1 of 1: diaminopimelate epimerase (EC 5.1.1.7). Genes: dapF (A6302_00002, A0A1E3HAL8)
  (2S,6S)-2,6-diaminopimelate = meso-2,6-diaminopimelate [RHEA:15393]
